Pathway: Ribosome biogenesis in eukaryotes - Monosiga brevicollis
KEGG pathway mbr03008
Organism: Monosiga brevicollis (Eukaryotes > Protists > other Opisthokonta > Choanoflagellates)
Derived from the reference map by orthology, which does not show that the pathway is active here.
Class: Genetic Information Processing > Translation

Ribosomes are the cellular factories responsible for making proteins. In eukaryotes, ribosome biogenesis involves the production and correct assembly of four rRNAs and about 80 ribosomal proteins. It requires hundreds of factors not present in the mature particle. In the absence of these proteins, ribosome biogenesis is stalled and cell growth is terminated even under optimal growth conditions. The primary pre-rRNA transcript is assembled into the 90S pre-ribosome, which contains both 40S and 60S assembly factors. Within this complex, the pre-rRNA is cleaved. pre-60S ribosomes are subjected to several sequential processing steps in the nucleoplasm involving numerous assembly intermediates before it is exported to the cytoplasm and matured into the 60S ribosomal subunit. The pre-40S ribosome is matured to the small ribosomal subunit in the cytoplasm by cleavage.

Genes
  MONBRDRAFT_10314: hypothetical protein [K14570; EC 3.1.-.-]
  MONBRDRAFT_10442: hypothetical protein [K14575]
  MONBRDRAFT_10883: hypothetical protein [K06943]
  MONBRDRAFT_12032: hypothetical protein [K14559]
  MONBRDRAFT_13022: hypothetical protein [K14563; EC 2.1.1.-]
  MONBRDRAFT_13118: hypothetical protein [K03115]
  MONBRDRAFT_13410: hypothetical protein [K14553]
  MONBRDRAFT_13634: hypothetical protein [K14554]
  MONBRDRAFT_14672: hypothetical protein [K07178; EC 2.7.11.1]
  MONBRDRAFT_14965: hypothetical protein [K11130]
  MONBRDRAFT_15167: hypothetical protein [K14568; EC 2.1.1.260]
  MONBRDRAFT_16453: hypothetical protein [K14558]
  MONBRDRAFT_16584: hypothetical protein [K12619; EC 3.1.13.-]
  MONBRDRAFT_17370: hypothetical protein [K11131; EC 5.4.99.-]
  MONBRDRAFT_18812: hypothetical protein [K11108]
  MONBRDRAFT_19050: hypothetical protein [K14561]
  MONBRDRAFT_19782: hypothetical protein [K14290]
  MONBRDRAFT_19938: hypothetical protein [K14537]
  MONBRDRAFT_20305: hypothetical protein [K03264]
  MONBRDRAFT_21360: hypothetical protein [K14560]
  MONBRDRAFT_21969: hypothetical protein [K03538; EC 3.1.26.5]
  MONBRDRAFT_25467: hypothetical protein [K14573]
  MONBRDRAFT_27175: hypothetical protein [K14538]
  MONBRDRAFT_29592: hypothetical protein [K03539; EC 3.1.26.5]
  MONBRDRAFT_31087: hypothetical protein [K14527; EC 3.1.26.5]
  MONBRDRAFT_32055: hypothetical protein [K14544]
  MONBRDRAFT_32359: hypothetical protein [K14572]
  MONBRDRAFT_32409: hypothetical protein [K14536; EC 3.6.5.-]
  MONBRDRAFT_32524: hypothetical protein [K14521; EC 2.3.1.-]
  MONBRDRAFT_32803: hypothetical protein [K14549]
  MONBRDRAFT_32871: hypothetical protein [K14557]
  MONBRDRAFT_32915: hypothetical protein [K14284]
  MONBRDRAFT_33204: hypothetical protein [K14566]
  MONBRDRAFT_33344: hypothetical protein [K12845]
  MONBRDRAFT_33395: hypothetical protein [K14556]
  MONBRDRAFT_33929: hypothetical protein [K14555]
  MONBRDRAFT_34007: hypothetical protein [K11129]
  MONBRDRAFT_34185: hypothetical protein [K11883]
  MONBRDRAFT_34439: hypothetical protein [K07562]
  MONBRDRAFT_34721: hypothetical protein [K14539; EC 3.6.1.-]
  MONBRDRAFT_35210: hypothetical protein [K03097; EC 2.7.11.1]
  MONBRDRAFT_35337: hypothetical protein [K14565]
  MONBRDRAFT_35702: hypothetical protein [K14548]
  MONBRDRAFT_38368: hypothetical protein [K03537; EC 3.1.26.5]
  MONBRDRAFT_38375: hypothetical protein [K14574]
  MONBRDRAFT_38478: hypothetical protein [K14564]
  MONBRDRAFT_38531: hypothetical protein [K06943]
  MONBRDRAFT_38725: hypothetical protein [K14546]
  MONBRDRAFT_38741: hypothetical protein [K18532; EC 2.7.4.3]
  MONBRDRAFT_38815: hypothetical protein [K07179; EC 2.7.11.1]
  MONBRDRAFT_38949: hypothetical protein [K07936]
  MONBRDRAFT_4780: hypothetical protein [K14571]
  MONBRDRAFT_5868: hypothetical protein [K01164; EC 3.1.26.5]
  MONBRDRAFT_635: hypothetical protein [K14569]
  MONBRDRAFT_9945: hypothetical protein [K11128]

Related pathways
  Ribosome
